A KEGG organism pathway
Organism: Afipia carboxydohydrogena (Prokaryotes > Bacteria > Alphaproteobacteria > Afipia)
The steps and any description are KEGG's general ones. This genome's genes are matched to them by orthology.

## Reaction sequence 1 (genes listed for only part of it)
(1) GTP => 2,5-Diamino-6-(5-phospho-D-ribosylamino)pyrimidin-4(3H)-one. GTP + 4 H2O <=> Formate + 2,5-Diamino-6-(5-phospho-D-ribosylamino)pyrimidin-4(3H)-one + 2 Orthophosphate (R00425, EC 3.5.4.25). Catalysed by 3,4-dihydroxy 2-butanone 4-phosphate synthase / GTP cyclohydrolase II: ribB (AFIC_002317).
(2) 2,5-Diamino-6-(5-phospho-D-ribosylamino)pyrimidin-4(3H)-one => 5-Amino-6-(5'-phosphoribosylamino)uracil. 2,5-Diamino-6-(5-phospho-D-ribosylamino)pyrimidin-4(3H)-one + H2O <=> 5-Amino-6-(5'-phosphoribosylamino)uracil + Ammonia (R03459, EC 3.5.4.26). Catalysed by diaminohydroxyphosphoribosylaminopyrimidine deaminase / 5-amino-6-(5-phosphoribosylamino)uracil reductase: ribD (AFIC_001490).
(3) 5-Amino-6-(5'-phosphoribosylamino)uracil => 5-Amino-6-(5'-phospho-D-ribitylamino)uracil. 5-Amino-6-(5'-phospho-D-ribitylamino)uracil + NADP+ <=> 5-Amino-6-(5'-phosphoribosylamino)uracil + NADPH + H+ (R03458, EC 1.1.1.193). Catalysed by diaminohydroxyphosphoribosylaminopyrimidine deaminase / 5-amino-6-(5-phosphoribosylamino)uracil reductase: ribD.
(4) 5-Amino-6-(5'-phospho-D-ribitylamino)uracil => 5-Amino-6-(1-D-ribitylamino)uracil. Reaction R07280. No gene is listed for this step.
(5) New starting compound: D-Ribulose 5-phosphate => L-3,4-Dihydroxybutan-2-one 4-phosphate. D-Ribulose 5-phosphate <=> L-3,4-Dihydroxybutan-2-one 4-phosphate + Formate (R07281, EC 4.1.99.12). Catalysed by 3,4-dihydroxy 2-butanone 4-phosphate synthase / GTP cyclohydrolase II: ribB.
(6) 5-Amino-6-(1-D-ribitylamino)uracil + L-3,4-Dihydroxybutan-2-one 4-phosphate => 6,7-Dimethyl-8-(D-ribityl)lumazine. 5-Amino-6-(1-D-ribitylamino)uracil + L-3,4-Dihydroxybutan-2-one 4-phosphate <=> 6,7-Dimethyl-8-(D-ribityl)lumazine + 2 H2O + Orthophosphate (R04457, EC 2.5.1.78). Catalysed by 6,7-dimethyl-8-ribityllumazine synthase: ribH (AFIC_001492).
(7) 6,7-Dimethyl-8-(D-ribityl)lumazine => Riboflavin. 2 6,7-Dimethyl-8-(D-ribityl)lumazine <=> Riboflavin + 5-Amino-6-(1-D-ribitylamino)uracil (R00066, EC 2.5.1.9). Catalysed by riboflavin synthase: AFIC_001491.
(8) Riboflavin => FMN. ATP + Riboflavin <=> ADP + FMN (R00549, EC 2.7.1.26). Catalysed by riboflavin kinase / FMN adenylyltransferase: AFIC_002768.
(9) FMN => FAD. ATP + FMN <=> Diphosphate + FAD (R00161, EC 2.7.7.2). Catalysed by riboflavin kinase / FMN adenylyltransferase: AFIC_002768.

## Further reactions
  Dimethylallyl phosphate + Reduced FMN => Prenylated FMNH2. Dimethylallyl phosphate + Reduced FMN <=> Prenylated FMNH2 + Orthophosphate (R11225, EC 2.5.1.129). Catalysed by flavin prenyltransferase: AFIC_000771.

The pathway described above: Riboflavin metabolism - Afipia carboxydohydrogena
KEGG pathway pcax00740
Class: Metabolism > Metabolism of cofactors and vitamins
